Carbohydrate metabolism > plastidial glycolysis > glyceraldehyde 3-phosphate dehydrogenase
Punica granatum, MapMan bin assignment (PLAZA 5.0)

Identifier: 3.12.4
Parent bin: Carbohydrate metabolism > plastidial glycolysis

Genes assigned to this bin (1):
- PGR031G2866
